Metabolism and regulation

Organism: Cicer arietinum
Source: Plant Reactome R-CAR-2744345; GO: metabolic process (GO:0008152)

Inferred computationally, by protein orthology, from the curated rice pathway; names of forms and residue numbers follow that pathway's proteins.

Sub-pathways:
- Generation of precursor metabolites and energy
- Amino acid metabolism
- Amine and polyamine biosynthesis
- Carbohydrate metabolism
- Cofactor biosyntheses
- Detoxification
- Hormone signaling, transport, and metabolism
- Secondary metabolism
- Fatty acid and lipid metabolism
- Inorganic nutrients metabolism
- Nucleotide metabolism
- Photorespiration

Members (sub-pathways included) (1050): Ca_00006, Ca_00010, Ca_00029, Ca_00037, Ca_00050, Ca_00054, Ca_00105, Ca_00110, Ca_00112, Ca_00137, Ca_00147, Ca_00148, Ca_00154, Ca_00242, Ca_00279, Ca_00280, Ca_00284, Ca_00326, Ca_00347, Ca_00374, Ca_00412, Ca_00467, Ca_00503, Ca_00573, Ca_00574, Ca_00578, Ca_00580, Ca_00610, Ca_00636, Ca_00675, Ca_00677, Ca_00689, Ca_00692, Ca_00720, Ca_00721, Ca_00722, Ca_00727, Ca_00728, Ca_00730, Ca_00767, Ca_00773, Ca_00799, Ca_00830, Ca_00871, Ca_00906, Ca_00943, Ca_00956, Ca_00986, Ca_01035, Ca_01052, Ca_01078, Ca_01106, Ca_01125, Ca_01145, Ca_01174, Ca_01184, Ca_01185, Ca_01226, Ca_01233, Ca_01264, Ca_01280, Ca_01301, Ca_01307, Ca_01336, Ca_01363, Ca_01364, Ca_01428, Ca_01434, Ca_01442, Ca_01470, Ca_01481, Ca_01484, Ca_01508, Ca_01528, Ca_01533, Ca_01535, Ca_01612, Ca_01616, Ca_01647, Ca_01711, Ca_01754, Ca_01769, Ca_01771, Ca_01784, Ca_01823, Ca_01849, Ca_01885, Ca_01895, Ca_01896, Ca_01904, Ca_01905, Ca_01909, Ca_01926, Ca_01932, Ca_01939, Ca_01946, Ca_01950, Ca_01952, Ca_01969, Ca_01975, Ca_01979, Ca_01991, Ca_02037, Ca_02050, Ca_02055, Ca_02056, Ca_02075, Ca_02088, Ca_02089, Ca_02090, Ca_02120, Ca_02150, Ca_02174, Ca_02192, Ca_02236, Ca_02248, Ca_02250, Ca_02254, Ca_02267, Ca_02276, Ca_02289, Ca_02299, Ca_02325, Ca_02335, Ca_02363, Ca_02402, Ca_02468, Ca_02469, Ca_02483, Ca_02486, Ca_02528, Ca_02541, Ca_02556, Ca_02602, Ca_02616, Ca_02647, Ca_02652, Ca_02674, Ca_02680, Ca_02690, Ca_02715, Ca_02739, Ca_02760, Ca_02769, Ca_02770, Ca_02771, Ca_02782, Ca_02881, Ca_02899, Ca_02922, Ca_02923, Ca_02934, Ca_02935, Ca_02941, Ca_02960, Ca_02966, Ca_02979, Ca_03035, Ca_03055, Ca_03068, Ca_03093, Ca_03106, Ca_03110, Ca_03118, Ca_03128, Ca_03133, Ca_03151, Ca_03164, Ca_03169, Ca_03207, Ca_03235, Ca_03256, Ca_03263, Ca_03264, Ca_03273, Ca_03283, Ca_03290, Ca_03299, Ca_03336, Ca_03357, Ca_03399, Ca_03419, Ca_03430, Ca_03461, Ca_03484, Ca_03555, Ca_03558, Ca_03562, Ca_03598, Ca_03626, Ca_03648, Ca_03678, Ca_03693, Ca_03719, Ca_03735, Ca_03742, Ca_03752, Ca_03756, Ca_03767, Ca_03785, Ca_03800, Ca_03834, Ca_03860, Ca_03893, Ca_03902, Ca_03911, Ca_03926, Ca_03927, Ca_03963, Ca_03985, Ca_04020, Ca_04068, Ca_04101, Ca_04119, Ca_04153, Ca_04162, Ca_04184, Ca_04203, Ca_04214, Ca_04233, Ca_04240, Ca_04272, Ca_04312, Ca_04338, Ca_04346, Ca_04347, Ca_04348, Ca_04356, Ca_04423, Ca_04479, Ca_04497, Ca_04520, Ca_04542, Ca_04568, Ca_04588, Ca_04595, Ca_04603, Ca_04604, Ca_04666, Ca_04674, Ca_04686, Ca_04703, Ca_04728, Ca_04770, Ca_04816, Ca_04858, Ca_04860, Ca_04862, Ca_04935, Ca_04938, Ca_04939, Ca_04963, Ca_04986, Ca_04994, Ca_05025, Ca_05034, Ca_05039, Ca_05042, Ca_05046, Ca_05083, Ca_05146, Ca_05169, Ca_05184, Ca_05257, Ca_05261, Ca_05267, Ca_05275, Ca_05285, Ca_05288, Ca_05292, Ca_05319, Ca_05323, Ca_05366, Ca_05369, Ca_05433, Ca_05449, Ca_05529, Ca_05550, Ca_05552, Ca_05563, Ca_05576, Ca_05606, Ca_05610, Ca_05614, Ca_05681, Ca_05717, Ca_05719, Ca_05736, Ca_05753, Ca_05780, Ca_05788, Ca_05856, Ca_05859, Ca_05876, Ca_05882, Ca_05885, Ca_05895, Ca_05908, Ca_05931, Ca_05943, Ca_05956, Ca_05981, Ca_06064, Ca_06113, Ca_06121, Ca_06149, Ca_06168, Ca_06173, Ca_06235, Ca_06238, Ca_06289, Ca_06291, Ca_06321, Ca_06352, Ca_06390, Ca_06394, Ca_06449, Ca_06494, Ca_06563, Ca_06574, Ca_06626, Ca_06661, Ca_06708, Ca_06787, Ca_06791, Ca_06792, Ca_06796, Ca_06833, Ca_06853, Ca_06942, Ca_07065, Ca_07094, Ca_07102, Ca_07122, Ca_07124, Ca_07130, Ca_07133, Ca_07158, Ca_07175, Ca_07180, Ca_07181, Ca_07193, Ca_07255, Ca_07268, Ca_07299, Ca_07310, Ca_07341, Ca_07346, Ca_07363, Ca_07381, Ca_07399, Ca_07435, Ca_07437, Ca_07464, Ca_07478, Ca_07487, Ca_07492, Ca_07522, Ca_07534, Ca_07541, Ca_07549, Ca_07552, Ca_07553, Ca_07554, Ca_07556, Ca_07557, Ca_07558, Ca_07566, Ca_07624, Ca_07626, Ca_07632, Ca_07679, Ca_07700, Ca_07711, Ca_07714, Ca_07717, Ca_07729, Ca_07754, Ca_07786, Ca_07849, Ca_07883, Ca_07921, Ca_07967, Ca_08005, Ca_08009, Ca_08044, Ca_08045, Ca_08051, Ca_08055, Ca_08111, Ca_08124, Ca_08214, Ca_08230, Ca_08244, Ca_08273, Ca_08287, Ca_08294, Ca_08305, Ca_08411, Ca_08465, Ca_08478, Ca_08495, Ca_08496, Ca_08530, Ca_08546, Ca_08566, Ca_08607, Ca_08642, Ca_08682, Ca_08683, Ca_08688, Ca_08690, Ca_08700, Ca_08718, Ca_08738, Ca_08763, Ca_08766, Ca_08775, Ca_08777, Ca_08804, Ca_08910, Ca_08912, Ca_08919, Ca_08988, Ca_09030, Ca_09033, Ca_09040, Ca_09043, Ca_09074, Ca_09088, Ca_09098, Ca_09099, Ca_09115, Ca_09131, Ca_09155, Ca_09244, Ca_09279, Ca_09303, Ca_09324, Ca_09367, Ca_09386, Ca_09395, Ca_09443, Ca_09460, Ca_09462, Ca_09505, Ca_09528, Ca_09577, Ca_09586, Ca_09590, Ca_09601, Ca_09611, Ca_09623, Ca_09628, Ca_09641, Ca_09697, Ca_09699, Ca_09752, Ca_09753, Ca_09757, Ca_09767, Ca_09807, Ca_09817, Ca_09826, Ca_09850, Ca_09868, Ca_09872, Ca_09890, Ca_09900, Ca_09906, Ca_09908, Ca_09911, Ca_09917, Ca_09918, Ca_09919, Ca_09951, Ca_09972, Ca_09973, Ca_09990, Ca_09997, Ca_10073, Ca_10095, Ca_10104, Ca_10136, Ca_10188, Ca_10236, Ca_10243, Ca_10249, Ca_10251, Ca_10259, Ca_10261, Ca_10301, Ca_10310, Ca_10312, Ca_10343, Ca_10344, Ca_10375, Ca_10381, Ca_10403, Ca_10407, Ca_10409, Ca_10431, Ca_10439, Ca_10455, Ca_10466, Ca_10468, Ca_10469, Ca_10470, Ca_10471, Ca_10472, Ca_10483, Ca_10512, Ca_10538, Ca_10559, Ca_10587, Ca_10595, Ca_10632, Ca_10666, Ca_10684, Ca_10701, Ca_10748, Ca_10837, Ca_10907, Ca_11119, Ca_11138, Ca_11146, Ca_11151, Ca_11218, Ca_11219, Ca_11234, Ca_11282, Ca_11318, Ca_11385, Ca_11403, Ca_11406, Ca_11408, Ca_11440, Ca_11464, Ca_11476, Ca_11490, Ca_11514, Ca_11527, Ca_11540, Ca_11555, Ca_11582, Ca_11637, Ca_11647, Ca_11696, Ca_11697, Ca_11698, Ca_11727, Ca_11755, Ca_11756, Ca_11796, Ca_11820, Ca_11821, Ca_11822, Ca_11827, Ca_11870, Ca_11890, Ca_11932, Ca_11982, Ca_12021, Ca_12044, Ca_12071, Ca_12081, Ca_12098, Ca_12139, Ca_12153, Ca_12161, Ca_12162, Ca_12219, Ca_12221, Ca_12271, Ca_12273, Ca_12290, Ca_12311, Ca_12324, Ca_12332, Ca_12344, Ca_12352, Ca_12368, Ca_12385, Ca_12512, Ca_12554, Ca_12560, Ca_12563, Ca_12616, Ca_12647, Ca_12648, Ca_12660, Ca_12668, Ca_12683, Ca_12686, Ca_12689, Ca_12738, Ca_12761, Ca_12775, Ca_12795, Ca_12811, Ca_12913, Ca_12914, Ca_12924, Ca_12925, Ca_12942, Ca_12955, Ca_12966, Ca_13081, Ca_13082, Ca_13083, Ca_13132, Ca_13145, Ca_13146, Ca_13154, Ca_13161, Ca_13162, Ca_13168, Ca_13196, Ca_13225, Ca_13241, Ca_13254, Ca_13282, Ca_13295, Ca_13305, Ca_13337, Ca_13338, Ca_13339, Ca_13407, Ca_13408, Ca_13409, Ca_13445, Ca_13524, Ca_13600, Ca_13644, Ca_13706, Ca_13708, Ca_13710, Ca_13863, Ca_13864, Ca_13871, Ca_13985, Ca_14040, Ca_14118, Ca_14188, Ca_14202, Ca_14218, Ca_14219, Ca_14279, Ca_14284, Ca_14290, Ca_14294, Ca_14306, Ca_14330, Ca_14384, Ca_14469, Ca_14503, Ca_14505, Ca_14509, Ca_14517, Ca_14541, Ca_14543, Ca_14553, Ca_14555, Ca_14611, Ca_14681, Ca_14695, Ca_14703, Ca_14706, Ca_14830, Ca_14886, Ca_14894, Ca_14902, Ca_14914, Ca_14929, Ca_14951, Ca_14982, Ca_15037, Ca_15047, Ca_15089, Ca_15127, Ca_15155, Ca_15169, Ca_15171, Ca_15200, Ca_15211, Ca_15230, Ca_15239, Ca_15292, Ca_15300, Ca_15317, Ca_15395, Ca_15418, Ca_15420, Ca_15428, Ca_15432, Ca_15437, Ca_15473, Ca_15531, Ca_15548, Ca_15660, Ca_15672, Ca_15684, Ca_15697, Ca_15757, Ca_15806, Ca_15807, Ca_15856, Ca_15857, Ca_15954, Ca_15976, Ca_15995, Ca_16044, Ca_16051, Ca_16058, Ca_16087, Ca_16133, Ca_16157, Ca_16229, Ca_16233, Ca_16333, Ca_16361, Ca_16420, Ca_16474, Ca_16539, Ca_16561, Ca_16665, Ca_16699, Ca_16721, Ca_16745, Ca_16792, Ca_16795, Ca_16804, Ca_16809, Ca_16810, Ca_16811, Ca_16817, Ca_16863, Ca_16868, Ca_16878, Ca_16907, Ca_16946, Ca_16973, Ca_16978, Ca_16979, Ca_16983, Ca_17035, Ca_17080, Ca_17124, Ca_17136, Ca_17144, Ca_17145, Ca_17251, Ca_17299, Ca_17310, Ca_17353, Ca_17367, Ca_17373, Ca_17394, Ca_17396, Ca_17398, Ca_17418, Ca_17452, Ca_17475, Ca_17483, Ca_17486, Ca_17522, Ca_17526, Ca_17539, Ca_17540, Ca_17588, Ca_17595, Ca_17628, Ca_17673, Ca_17705, Ca_17755, Ca_17768, Ca_17788, Ca_17799, Ca_17803, Ca_17856, Ca_17872, Ca_17884, Ca_17888, Ca_17965, Ca_18019, Ca_18036, Ca_18050, Ca_18064, Ca_18137, Ca_18144, Ca_18167, Ca_18175, Ca_18176, Ca_18232, Ca_18238, Ca_18331, Ca_18339, Ca_18371, Ca_18468, Ca_18470, Ca_18472, Ca_18473, Ca_18479, Ca_18540, Ca_18541, Ca_18552, Ca_18564, Ca_18595, Ca_18625, Ca_18678, Ca_18688, Ca_18752, Ca_18774, Ca_18816, Ca_18860, Ca_18866, Ca_18906, Ca_18908, Ca_18909, Ca_18910, Ca_18913, Ca_18914, Ca_18916, Ca_18917, Ca_18985, Ca_19045, Ca_19062, Ca_19077, Ca_19081, Ca_19082, Ca_19094, Ca_19166, Ca_19169, Ca_19199, Ca_19216, Ca_19269, Ca_19276, Ca_19289, Ca_19302, Ca_19370, Ca_19371, Ca_19372, Ca_19382, Ca_19389, Ca_19448, Ca_19449, Ca_19450, Ca_19452, Ca_19466, Ca_19481, Ca_19516, Ca_19518, Ca_19538, Ca_19566, Ca_19590, Ca_19591, Ca_19639, Ca_19641, Ca_19678, Ca_19814, Ca_19866, Ca_19888, Ca_19959, Ca_20066, Ca_20130, Ca_20138, Ca_20178, Ca_20197, Ca_20241, Ca_20354, Ca_20392, Ca_20422, Ca_20578, Ca_20600, Ca_20630, Ca_20684, Ca_20826, Ca_20858, Ca_20873, Ca_20879, Ca_20920, Ca_20926, Ca_20936, Ca_21090, Ca_21092, Ca_21123, Ca_21252, Ca_21255, Ca_21256, Ca_21299, Ca_21367, Ca_21534, Ca_21576, Ca_21583, Ca_21585, Ca_21586, Ca_21599, Ca_21611, Ca_21619, Ca_21621, Ca_21671, Ca_21676, Ca_21721, Ca_21774, Ca_21835, Ca_21918, Ca_21997, Ca_22026, Ca_22051, Ca_22085, Ca_22127, Ca_22154, Ca_22155, Ca_22165, Ca_22171, Ca_22198, Ca_22205, Ca_22207, Ca_22265, Ca_22283, Ca_22312, Ca_22314, Ca_22351, Ca_22356, Ca_22359, Ca_22375, Ca_22418, Ca_22446, Ca_22472, Ca_22485, Ca_22507, Ca_22555, Ca_22579, Ca_22609, Ca_22615, Ca_22656, Ca_22658, Ca_22659, Ca_22672, Ca_22673, Ca_22679, Ca_22707, Ca_22770, Ca_22801, Ca_22804, Ca_22920, Ca_22948, Ca_22989, Ca_23009, Ca_23059, Ca_23110, Ca_23141, Ca_23170, Ca_23203, Ca_23338, Ca_23375, Ca_23451, Ca_23476, Ca_23527, Ca_23529, Ca_23531, Ca_23566, Ca_23589, Ca_23636, Ca_23668, Ca_23716, Ca_23745, Ca_23749, Ca_23764, Ca_23776, Ca_23823, Ca_23833, Ca_23835, Ca_23867, Ca_23891, Ca_23936, Ca_23951, Ca_24052, Ca_24129, Ca_24170, Ca_24171, Ca_24241, Ca_24249, Ca_24277, Ca_24302, Ca_24307, Ca_24310, Ca_24313, Ca_24452, Ca_24512, Ca_24554, Ca_24655, Ca_24659, Ca_24663, Ca_24703, Ca_24738, Ca_24760, Ca_24878, Ca_24943, Ca_25000, Ca_25130, Ca_25158, Ca_25215, Ca_25297, Ca_25341, Ca_25376, Ca_25397, Ca_25479, Ca_25563, Ca_25568, Ca_25603, Ca_25618, Ca_25769, Ca_25800, Ca_25809, Ca_25890, Ca_26040, Ca_26057, Ca_26079, Ca_26092, Ca_26093, Ca_26094, Ca_26114, Ca_26121, Ca_26185, Ca_26218, Ca_26290, Ca_26493, Ca_26565, Ca_26663, Ca_26807, Ca_26813, Ca_26815, Ca_26853, Ca_26956, Ca_27033, Ca_27084, Ca_27103, Ca_27205, Ca_27261, Ca_27349, Ca_27576, Ca_27595, Ca_27733, Ca_27868, Ca_27888, Ca_27928, Ca_27973, Ca_28123, Ca_28203
Oryza sativa Japonica Group genes: CPK13, CPK5, RBOHE, RBOHF